Histidine biosynthesis in Oleispira antarctica RB-8

Genome GCA_000967895.1 (Gammaproteobacteria); 10 of 11 orthologous groups present.

- PrsA, Phosphoribosylpyrophosphate synthetase (COG0462; EC 2.7.6.1): OLEAN_C04780 (CCK74654.1, 309 aa), OLEAN_C07610 (CCK74937.1, 288 aa)
  D-ribose 5-phosphate + ATP = 5-phospho-alpha-D-ribose 1-diphosphate + AMP + H(+)
- HisG, ATP phosphoribosyltransferase (COG0040; EC 2.4.2.17): OLEAN_C04550 (CCK74631.1, 221 aa)
  1-(5-phospho-beta-D-ribosyl)-ATP + diphosphate = 5-phospho-alpha-D-ribose 1-diphosphate + ATP
- HisI2, Phosphoribosyl-ATP pyrophosphohydrolase (COG0140; EC 3.6.1.31): OLEAN_C33100 (CCK77486.1, 116 aa)
  1-(5-phospho-beta-D-ribosyl)-ATP + H2O = 1-(5-phospho-beta-D-ribosyl)-5'-AMP + diphosphate + H(+)
- HisI1, Phosphoribosyl-AMP cyclohydrolase (COG0139; EC 3.5.4.19): OLEAN_C33090 (CCK77485.1, 130 aa)
  1-(5-phospho-beta-D-ribosyl)-5'-AMP + H2O = 1-(5-phospho-beta-D-ribosyl)-5-[(5-phospho-beta-D-ribosylamino)methylideneamino]imidazole-4-carboxamide
- HisA, Phosphoribosylformimino-5-aminoimidazole carboxamide ribonucleotide (ProFAR) isomerase (COG0106; EC 5.3.1.16): OLEAN_C01730 (CCK74349.1, 251 aa)
  1-(5-phospho-beta-D-ribosyl)-5-[(5-phospho-beta-D-ribosylamino)methylideneamino]imidazole-4-carboxamide = 5-[(5-phospho-1-deoxy-D-ribulos-1-ylimino)methylamino]-1-(5-phospho-beta-D-ribosyl)imidazole-4-carboxamide
- HisF, Imidazole glycerol-phosphate, synthase subunit (COG0107; EC 4.3.2.10): OLEAN_C03470 (CCK74523.1, 262 aa)
  5-[(5-phospho-1-deoxy-D-ribulos-1-ylimino)methylamino]-1-(5-phospho-beta-D-ribosyl)imidazole-4-carboxamide + L-glutamine = D-erythro-1-(imidazol-4-yl)glycerol 3-phosphate + 5-amino-1-(5-phospho-beta-D-ribosyl)imidazole-4-carboxamide + L-glutamate + H(+)
- HisH, Imidazole glycerol-phosphate synthase, glutamine amidotransferase subunit (COG0118; EC 4.3.2.10): OLEAN_C03460 (CCK74522.1, 223 aa)
  5-[(5-phospho-1-deoxy-D-ribulos-1-ylimino)methylamino]-1-(5-phospho-beta-D-ribosyl)imidazole-4-carboxamide + L-glutamine = D-erythro-1-(imidazol-4-yl)glycerol 3-phosphate + 5-amino-1-(5-phospho-beta-D-ribosyl)imidazole-4-carboxamide + L-glutamate + H(+)
- HisB2, Imidazole glycerol-phosphate dehydratase (COG0131; EC 4.2.1.19): OLEAN_C03450 (CCK74521.1, 199 aa)
  D-erythro-1-(imidazol-4-yl)glycerol 3-phosphate = 3-(imidazol-4-yl)-2-oxopropyl phosphate + H2O
- HisB1/GmhB, Histidinol phosphatase, HAD superfamily (COG0241; EC 3.1.3.15): OLEAN_C00110 (CCK74187.1, 185 aa)
  L-histidinol phosphate + H2O = L-histidinol + phosphate
- HisD, Histidinol dehydrogenase (COG0141; EC 1.1.1.23): OLEAN_C04560 (CCK74632.1, 435 aa)
  L-histidinol + 2 NAD(+) + H2O = L-histidine + 2 NADH + 3 H(+)
Not found in this genome: HIS2 (COG1387)
